Organism: Tianweitania populi. Proteins placed by automatic annotation (unreviewed entries).

Sub-pathway: ADP-L-glycero-beta-D-manno-heptose from D-glycero-beta-D-manno-heptose 7-phosphate
Step 3 of 4: D-glycero-beta-D-manno-heptose 1-phosphate adenylyltransferase (EC 2.7.7.70); D-glycero-beta-D-manno-heptose-7-phosphate kinase (EC 2.7.1.167). Genes: rfaE (GCM10016234_35820, A0A8J3GMB0)
  D-glycero-beta-D-manno-heptose 1-phosphate + ATP + H(+) = ADP-D-glycero-beta-D-manno-heptose + diphosphate [RHEA:27465]
  D-glycero-beta-D-manno-heptose 7-phosphate + ATP = D-glycero-beta-D-manno-heptose 1,7-bisphosphate + ADP + H(+) [RHEA:27473]

Pathway: ADP-L-glycero-beta-D-manno-heptose biosynthesis (nucleotide-sugar biosynthesis) in Tianweitania populi.
